Organism: Erigeron canadensis
Source: MapMan bin assignment (PLAZA 5.0)

Component (1):
ECA234G0120

Topoisomerase component (1):
ECA238G0923

MapMan bin: Chromatin organisation > post-translational histone modification > histone arginine methylation > TDRD3-TOP3B methyl-arginine reader complex
Identifier: 12.3.4.3
Parent bin: Chromatin organisation > post-translational histone modification > histone arginine methylation
Child terms with annotated genes: Chromatin organisation > post-translational histone modification > histone arginine methylation > TDRD3-TOP3B methyl-arginine reader complex > reader component TDRD3 (1); Chromatin organisation > post-translational histone modification > histone arginine methylation > TDRD3-TOP3B methyl-arginine reader complex > topoisomerase component TOP3b (1)
